Urea degradation in Chitinophaga tropicalis

Class: Nitrogen metabolism. Proteins placed by automatic annotation (unreviewed entries).

Sub-pathway: CO(2) and NH(3) from urea (urease route)
Step 1 of 1: urease (EC 3.5.1.5). Genes: ureA (GO493_22780, A0A7K1U9R5), ureC (GO493_22770, A0A7K1U9R9), ureB (GO493_22775, A0A7K1UA01)
  urea + 2 H2O + H(+) = hydrogencarbonate + 2 NH4(+) [RHEA:20557]
